A KEGG organism pathway
Organism: Pseudomonas atacamensis (Prokaryotes > Bacteria > other Gammaproteobacteria > Pseudomonas)
Genes are placed on KEGG's reference pathway by orthology. The organism may not use every step.
Only part of this genome's gene assignments is listed here.

## Reactions
L-Alanine => L-Alanyl-tRNA. ATP + L-Alanine + tRNA(Ala) <=> AMP + Diphosphate + L-Alanyl-tRNA (R03038, EC 6.1.1.7). Catalysed by alanyl-tRNA synthetase: alaS (JWU58_07540).
L-Arginine => L-Arginyl-tRNA(Arg). ATP + L-Arginine + tRNA(Arg) <=> AMP + Diphosphate + L-Arginyl-tRNA(Arg) (R03646, EC 6.1.1.19). Catalysed by arginyl-tRNA synthetase: argS (JWU58_25415).
L-Asparaginyl-tRNA(Asn) => L-Aspartyl-tRNA(Asn). L-Asparaginyl-tRNA(Asn) + L-Glutamate + Orthophosphate + ADP <=> L-Aspartyl-tRNA(Asn) + L-Glutamine + ATP + H2O (R04212, EC 6.3.5.6). Catalysed by aspartyl-tRNA(Asn)/glutamyl-tRNA(Gln) amidotransferase subunit A: gatA (JWU58_23330); aspartyl-tRNA(Asn)/glutamyl-tRNA(Gln) amidotransferase subunit B: gatB (JWU58_23335); aspartyl-tRNA(Asn)/glutamyl-tRNA(Gln) amidotransferase subunit C: gatC (JWU58_23325).
L-Glutamine => Glutaminyl-tRNA. ATP + L-Glutamine + tRNA(Gln) <=> AMP + Diphosphate + Glutaminyl-tRNA (R03652, EC 6.1.1.18). Catalysed by glutaminyl-tRNA synthetase: JWU58_10525.
Glutaminyl-tRNA => L-Glutamyl-tRNA(Gln). Glutaminyl-tRNA + L-Glutamate + Orthophosphate + ADP <=> L-Glutamyl-tRNA(Gln) + L-Glutamine + ATP + H2O (R03905, EC 6.3.5.7). Catalysed by aspartyl-tRNA(Asn)/glutamyl-tRNA(Gln) amidotransferase subunit A: gatA; aspartyl-tRNA(Asn)/glutamyl-tRNA(Gln) amidotransferase subunit B: gatB; aspartyl-tRNA(Asn)/glutamyl-tRNA(Gln) amidotransferase subunit C: gatC.
Glycine => Glycyl-tRNA(Gly). ATP + Glycine + tRNA(Gly) <=> AMP + Diphosphate + Glycyl-tRNA(Gly) (R03654, EC 6.1.1.14). Catalysed by glycyl-tRNA synthetase alpha chain: glyQ (JWU58_00525).
L-Histidine => L-Histidyl-tRNA(His). ATP + L-Histidine + tRNA(His) <=> AMP + Diphosphate + L-Histidyl-tRNA(His) (R03655, EC 6.1.1.21). Catalysed by histidyl-tRNA synthetase: hisS (JWU58_06010).
L-Isoleucine => L-Isoleucyl-tRNA(Ile). ATP + L-Isoleucine + tRNA(Ile) <=> AMP + Diphosphate + L-Isoleucyl-tRNA(Ile) (R03656, EC 6.1.1.5). Catalysed by isoleucyl-tRNA synthetase: ileS (JWU58_04760).
L-Lysine => L-Lysyl-tRNA. ATP + L-Lysine + tRNA(Lys) <=> AMP + Diphosphate + L-Lysyl-tRNA (R03658, EC 6.1.1.6). Catalysed by lysyl-tRNA synthetase, class II: lysS (JWU58_22255).
L-Methionine => L-Methionyl-tRNA. ATP + L-Methionine + tRNA(Met) <=> AMP + Diphosphate + L-Methionyl-tRNA (R03659, EC 6.1.1.10). Catalysed by methionyl-tRNA synthetase: metG (JWU58_06460).
L-Methionyl-tRNA + 10-Formyltetrahydrofolate <=> Tetrahydrofolate + N-Formylmethionyl-tRNA (R03940, EC 2.1.2.9). Catalysed by methionyl-tRNA formyltransferase: fmt (JWU58_00495).
L-Phenylalanine => L-Phenylalanyl-tRNA(Phe). ATP + L-Phenylalanine + tRNA(Phe) <=> AMP + Diphosphate + L-Phenylalanyl-tRNA(Phe) (R03660, EC 6.1.1.20). Catalysed by phenylalanyl-tRNA synthetase alpha chain: pheS (JWU58_17630); phenylalanyl-tRNA synthetase beta chain: pheT (JWU58_17625).
L-Proline => L-Prolyl-tRNA(Pro). ATP + L-Proline + tRNA(Pro) <=> AMP + Diphosphate + L-Prolyl-tRNA(Pro) (R03661, EC 6.1.1.15). Catalysed by prolyl-tRNA synthetase: JWU58_21545.
L-Serine => L-Seryl-tRNA(Ser). ATP + L-Serine + tRNA(Ser) <=> AMP + Diphosphate + L-Seryl-tRNA(Ser) (R03662, EC 6.1.1.11). Catalysed by seryl-tRNA synthetase: serS (JWU58_10735).
L-Threonine => L-Threonyl-tRNA(Thr). ATP + L-Threonine + tRNA(Thr) <=> AMP + Diphosphate + L-Threonyl-tRNA(Thr) (R03663, EC 6.1.1.3). Catalysed by threonyl-tRNA synthetase: thrS (JWU58_17650).
L-Aspartate => L-Aspartyl-tRNA(Asp). tRNA(Asp) + L-Aspartate + ATP <=> L-Aspartyl-tRNA(Asp) + Diphosphate + AMP (R05577, EC 6.1.1.12). Catalysed by aspartyl-tRNA synthetase: aspS (JWU58_06920).
L-Serine => L-Seryl-tRNA(Sec). ATP + L-Serine + tRNA(Sec) <=> AMP + Diphosphate + L-Seryl-tRNA(Sec) (R08218, EC 6.1.1.11). Catalysed by seryl-tRNA synthetase: serS.
L-Seryl-tRNA(Sec) => L-Selenocysteinyl-tRNA(Sec). L-Seryl-tRNA(Sec) + Selenophosphoric acid <=> L-Selenocysteinyl-tRNA(Sec) + Orthophosphate (R08219, EC 2.9.1.1). Catalysed by L-seryl-tRNA(Ser) seleniumtransferase: JWU58_13110.

## Other genes on the map
JWU58_25795: tRNA-Phe [K14231]
JWU58_03580: tRNA-Trp [K14235]

This pathway is Aminoacyl-tRNA biosynthesis - Pseudomonas atacamensis.
KEGG pathway pata00970
Class: Genetic Information Processing > Translation
